Pathway: Caffeine metabolism - Drosophila miranda
KEGG pathway dmn00232
Organism: Drosophila miranda (Eukaryotes > Animals > Insects > Diptera)
Genes are placed on KEGG's reference pathway by orthology. The organism may not use every step.
Class: Metabolism > Biosynthesis of other secondary metabolites

[Reactions]
1-Methylxanthine => 1-Methyluric acid. 1-Methylxanthine + H2O + Oxygen <=> 1-Methyluric acid + Hydrogen peroxide (R07942, EC 1.17.3.2). Catalysed by xanthine dehydrogenase/oxidase: AOX3 (108153844), ry (108154180), 108156882, 108156883, AOX2 (108156958), AOX4 (108156959), 108160859.
1,3,7-Trimethyluric acid => 3,6,8-Trimethylallantoin. 1,3,7-Trimethyluric acid + Oxygen + 2 H2O <=> 3,6,8-Trimethylallantoin + CO2 + Hydrogen peroxide (R07981, EC 1.7.3.3). Catalysed by urate oxidase: Uro (108162944).
1,7-Dimethylxanthine => 1,7-Dimethyluric acid. 1,7-Dimethylxanthine + Oxygen + H2O <=> 1,7-Dimethyluric acid + Hydrogen peroxide (R07977, EC 1.17.3.2). Catalysed by xanthine dehydrogenase/oxidase: AOX3, ry, 108156882, 108156883, AOX2, AOX4, 108160859.
Theobromine => 3,7-Dimethyluric acid. Theobromine + H2O + Oxygen <=> 3,7-Dimethyluric acid + Hydrogen peroxide (R07978, EC 1.17.3.2). Catalysed by xanthine dehydrogenase/oxidase: AOX3, ry, 108156882, 108156883, AOX2, AOX4, 108160859.
7-Methylxanthine => 7-Methyluric acid. 7-Methylxanthine + Oxygen + H2O <=> 7-Methyluric acid + Hydrogen peroxide (R07979, EC 1.17.3.2). Catalysed by xanthine dehydrogenase/oxidase: AOX3, ry, 108156882, 108156883, AOX2, AOX4, 108160859.
